Pathway: Methane metabolism - Rhizobium ruizarguesonis
KEGG pathway rrg00680
Organism: Rhizobium ruizarguesonis (Prokaryotes > Bacteria > Alphaproteobacteria > Rhizobium)
Genes are placed on KEGG's reference pathway by orthology. The organism may not use every step.
Class: Metabolism > Energy metabolism

Methane is metabolized principally by methanotrophs and methanogens in the global carbon cycle. Methanotrophs consume methane as the only source of carbon, while methanogens produce methane as a metabolic byproduct. Methylotrophs, which are microorganisms that can obtain energy for growth by oxidizing one-carbon compounds, such as methanol and methane, are situated between methanotrophs and methanogens. Methanogens can obtain energy for growth by converting a limited number of substrates to methane under anaerobic conditions. Three types of methanogenic pathways are known: CO2 to methane, methanol to methane, and acetate to methane. Methanogens use 2-mercaptoethanesulfonate (CoM; coenzyme M) as the terminal methyl carrier in methanogenesis and have four enzymes for CoM biosynthesis. Coenzyme B-Coenzyme M heterodisulfide reductase (Hdr), requiring for the final reaction steps of methanogenic pathway, is divided into two types: cytoplasmic HdrABC in most methanogens and membrane-bound HdrED in Methanosarcina species. In methanotrophs and methyltrophs methane is oxidized to form formaldehyde, which is at the diverging point for further oxidation to CO2 for energy source and assimilation for biosynthesis. There are three pathways that convert formaldehyde to C2 or C3 compounds: serine pathway, ribulose monophosphate pathway, and xylulose monophosphate pathway. The first two pathways are found in prokaryotes and the third is found in yeast. As a special case of methylotrophs, various amines can be used as carbon sources in trimethylamine metabolism.

Serine biosynthesis, glycerate-3P => serine (module M00020, complete in this genome)
1) 3-Phospho-D-glycerate => 3-Phosphonooxypyruvate. 3-Phospho-D-glycerate + NAD+ <=> 3-Phosphonooxypyruvate + NADH + H+ (R01513, EC 1.1.1.95). Catalysed by D-3-phosphoglycerate dehydrogenase / 2-oxoglutarate reductase: J3P73_20450, J3P73_26935.
2) 3-Phosphonooxypyruvate => O-Phospho-L-serine. O-Phospho-L-serine + 2-Oxoglutarate <=> 3-Phosphonooxypyruvate + L-Glutamate (R04173, EC 2.6.1.52). Catalysed by phosphoserine aminotransferase: J3P73_20455.
3) O-Phospho-L-serine => L-Serine. O-Phospho-L-serine + H2O <=> L-Serine + Orthophosphate (R00582, EC 3.1.3.3). Catalysed by phosphoserine phosphatase: serB (J3P73_16605).

Further reactions
* Glycine => L-Serine. 5,10-Methylenetetrahydrofolate + Glycine + H2O <=> Tetrahydrofolate + L-Serine (R00945, EC 2.1.2.1). Catalysed by glycine hydroxymethyltransferase: J3P73_09060.
* D-Glycerate => 2-Phospho-D-glycerate. D-Glycerate + ATP <=> 2-Phospho-D-glycerate + ADP (R08572, EC 2.7.1.165). Catalysed by glycerate 2-kinase: J3P73_10655.
* 2-Phospho-D-glycerate <=> Phosphoenolpyruvate. 2-Phospho-D-glycerate <=> Phosphoenolpyruvate + H2O (R00658, EC 4.2.1.11). Catalysed by enolase 1/2/3: eno (J3P73_11500).
* Oxaloacetate => (S)-Malate. (S)-Malate + NAD+ <=> Oxaloacetate + NADH + H+ (R00342, EC 1.1.1.37). Catalysed by malate dehydrogenase: mdh (J3P73_22975).
* Acetate <=> Acetyl phosphate. ATP + Acetate <=> ADP + Acetyl phosphate (R00315, EC 2.7.2.1). Catalysed by acetate kinase: J3P73_20375.
* Acetate <=> Acetyl-CoA. ATP + Acetate + CoA <=> AMP + Diphosphate + Acetyl-CoA (R00235, EC 6.2.1.1). Catalysed by acetyl-CoA synthetase: J3P73_22270, acs (J3P73_24470).
* (2R)-3-Sulfolactate => 3-Sulfopyruvate. (2R)-3-Sulfolactate + NAD+ <=> 3-Sulfopyruvate + NADH + H+ (R07136, EC 1.1.1.37). Catalysed by malate dehydrogenase: mdh.
* Glycerone phosphate <=> D-Fructose 1,6-bisphosphate. D-Fructose 1,6-bisphosphate <=> Glycerone phosphate + D-Glyceraldehyde 3-phosphate (R01068, EC 4.1.2.13). Catalysed by fructose-bisphosphate aldolase, class I: J3P73_20715; fructose-bisphosphate aldolase, class II: J3P73_24940; fructose-bisphosphate aldolase, class I: J3P73_24630.
* L-Serine => 5,10-Methylenetetrahydromethanopterin. L-Serine + 5,6,7,8-Tetrahydromethanopterin <=> 5,10-Methylenetetrahydromethanopterin + Glycine + H2O (R09099, EC 2.1.2.1). Catalysed by glycine hydroxymethyltransferase: J3P73_09060.
* 2-Phospho-D-glycerate <=> 3-Phospho-D-glycerate (R01518, EC 5.4.2.11). Catalysed by 2,3-bisphosphoglycerate-dependent phosphoglycerate mutase: J3P73_01140, J3P73_13595.
* Formate => CO2. Formate + NAD+ <=> H+ + CO2 + NADH (R00519, EC 1.17.1.9). Catalysed by formate dehydrogenase major subunit: fdhF (J3P73_22730); formate dehydrogenase iron-sulfur subunit: J3P73_22735; formate dehydrogenase subunit delta: J3P73_22720; formate dehydrogenase subunit gamma: J3P73_22740.
* Formaldehyde => Formate. Formaldehyde + NAD+ + H2O <=> Formate + NADH + H+ (R00604, EC 1.2.1.46). Catalysed by glutathione-independent formaldehyde dehydrogenase: fdhA (J3P73_33625).
* Formaldehyde <=> S-(Hydroxymethyl)glutathione. Glutathione + Formaldehyde <=> S-(Hydroxymethyl)glutathione (R06982, EC 4.4.1.22). Catalysed by S-(hydroxymethyl)glutathione synthase: gfa (J3P73_26630).
* S-(Hydroxymethyl)glutathione => S-Formylglutathione. S-(Hydroxymethyl)glutathione + NAD+ <=> S-Formylglutathione + NADH + H+ (R06983, EC 1.1.1.284). Catalysed by S-(hydroxymethyl)glutathione dehydrogenase / alcohol dehydrogenase: J3P73_12990, J3P73_26620.
* S-Formylglutathione => Formate. S-Formylglutathione + H2O <=> Formate + Glutathione (R00527, EC 3.1.2.12). Catalysed by S-formylglutathione hydrolase: fghA (J3P73_26625).
* Methylamine => N-Methyl-L-glutamate. Methylamine + L-Glutamate <=> Ammonia + N-Methyl-L-glutamate (R01586, EC 2.1.1.21). Catalysed by methylamine---glutamate N-methyltransferase subunit A: J3P73_30935; methylamine---glutamate N-methyltransferase subunit B: J3P73_30930; methylamine---glutamate N-methyltransferase subunit C: J3P73_30925.
* N-Methyl-L-glutamate => Formaldehyde. N-Methyl-L-glutamate + Acceptor + H2O <=> L-Glutamate + Formaldehyde + Reduced acceptor (R00609, EC 1.5.99.5). Catalysed by methylglutamate dehydrogenase subunit A: J3P73_30950; methylglutamate dehydrogenase subunit B: J3P73_30955; methylglutamate dehydrogenase subunit C: J3P73_30960; methylglutamate dehydrogenase subunit D: J3P73_30965.
* Trimethylamine => Trimethylamine N-oxide. Trimethylamine + NADPH + H+ + Oxygen <=> Trimethylamine N-oxide + NADP+ + H2O (R05623, EC 1.14.13.148). Catalysed by trimethylamine monooxygenase: J3P73_30890.

Modules complete in this genome
* Serine biosynthesis, glycerate-3P => serine (M00020)
